EMBL GEMs Mycobacterium vaccae 95051: Membrane Metabolism
Organism: Mycobacterium vaccae 95051
20 reactions and 7 genes.
The model file names no subsystems; reactions are grouped by the subsystem or pathway that their identifiers have in BiGG, VMH, KEGG or MetaCyc, so a group may be only a fragment of its pathway.

reaction | equation | compartment | EC | gene rule | PMID
FASm220 | 3 H+ + (S)-Methylmalonyl-CoA + 2 Nicotinamide adenine dinucleotide phosphate - reduced + Arachidic acid => CO2 + Coenzyme A + H2O + 2 Nicotinamide adenine dinucleotide phosphate + Methyl behenic acid | cytosol | - | WP_060941640.1 | -
FASm240 | 3 H+ + (S)-Methylmalonyl-CoA + 2 Nicotinamide adenine dinucleotide phosphate - reduced + Methyl behenic acid => CO2 + Coenzyme A + H2O + 2 Nicotinamide adenine dinucleotide phosphate + Dimethyl lignoceric acid | cytosol | - | WP_060941640.1 | -
FASm260 | 3 H+ + (S)-Methylmalonyl-CoA + 2 Nicotinamide adenine dinucleotide phosphate - reduced + Dimethyl lignoceric acid => CO2 + Coenzyme A + H2O + 2 Nicotinamide adenine dinucleotide phosphate + Tri-methyl hexacosanoate | cytosol | - | WP_060941640.1 | -
FASm280 | 3 H+ + (S)-Methylmalonyl-CoA + 2 Nicotinamide adenine dinucleotide phosphate - reduced + Tri-methyl hexacosanoate => CO2 + Coenzyme A + H2O + 2 Nicotinamide adenine dinucleotide phosphate + Tetra-methyl octacosanoate | cytosol | - | WP_060941640.1 | -
PDIMAS | 2 H+ + 2 Tetra-methyl octacosanoate + Phthiocerol A => 2 H2O + Phthiocerol dimycocerosate A (Mtb) | cytosol | - | WP_003932261.1 | -
PPDIMAS | 2 H+ + 2 Tetra-methyl octacosanoate + Phenolphtiocerol => 2 H2O + Phenol phthiocerol dimycocerosate (Mtb) | cytosol | - | WP_003932261.1 | -
GGLUCT2 | 5 L Glutamyl L alanine => L-Alanine + 5-Oxoproline | cytosol | - | - | -
AACPS11 | 4-Hydroxybenzoate + Acyl carrier protein + ATP => AMP + Diphosphate + 4-hydroxybenzoyl ACP | cytosol | - | - | -
FASPHDCA | 24 H+ + 8 Malonyl-[acyl-carrier protein] + 16 Nicotinamide adenine dinucleotide phosphate - reduced + 4-hydroxybenzoyl ACP => 8 Acyl carrier protein + 8 CO2 + 8 H2O + 16 Nicotinamide adenine dinucleotide phosphate + Phenol palmitic acid ACP | cytosol | - | - | -
ARACHTA | Acyl carrier protein + Arachidyl coenzyme A <=> Coenzyme A + Eicosanoyl-ACP (n-C20:0) | cytosol | - | - | -
PREPTHS | 14 H+ + 2 Malonyl-CoA + 2 (S)-Methylmalonyl-CoA + 10 Nicotinamide adenine dinucleotide phosphate - reduced + Eicosanoyl-ACP (n-C20:0) => 2 CO2 + 4 Coenzyme A + 5 H2O + 10 Nicotinamide adenine dinucleotide phosphate + Phthiocerol precursor bound ACP | cytosol | - | WP_003932264.1 and WP_003932265.1 and WP_051015341.1 and WP_060941640.1 and WP_064635120.1 | -
PREPHACPH | H2O + Phthiocerol precursor bound ACP => Acyl carrier protein + H+ + Phthiocerol precursor | cytosol | - | WP_003932260.1 | -
PREPTTA | Acyl carrier protein + Phthiocerol precursor bound coenzyme A <=> Coenzyme A + Phthiocerol precursor bound ACP | cytosol | - | - | -
FACOALPREPH | ATP + Coenzyme A + Phthiocerol precursor => AMP + Diphosphate + Phthiocerol precursor bound coenzyme A | cytosol | - | WP_003932261.1 | -
PHTHDLS | H+ + Phthiocerol precursor => CO2 + Phthiodolone | cytosol | - | - | -
PHTHS | S-Adenosyl-L-methionine + Nicotinamide adenine dinucleotide phosphate - reduced + Phthiodolone => S-Adenosyl-L-homocysteine + Nicotinamide adenine dinucleotide phosphate + Phthiocerol A | cytosol | - | - | -
PREPTHS2 | 14 H+ + 2 Malonyl-CoA + 2 (S)-Methylmalonyl-CoA + 10 Nicotinamide adenine dinucleotide phosphate - reduced + Phenol palmitic acid ACP => 2 CO2 + 4 Coenzyme A + 5 H2O + 10 Nicotinamide adenine dinucleotide phosphate + Phenolic phthiocerol precursor bound ACP | cytosol | - | WP_003932264.1 and WP_003932265.1 and WP_051015341.1 and WP_060941640.1 and WP_064635120.1 | -
PREPPACPH | H2O + Phenolic phthiocerol precursor bound ACP => Acyl carrier protein + H+ + Phenolic phthiocerol precursor | cytosol | - | WP_003932260.1 | -
PHTHDLS2 | H+ + Phenolic phthiocerol precursor => CO2 + Phenolic phthiodiolone | cytosol | - | - | -
PHTHS2 | S-Adenosyl-L-methionine + Nicotinamide adenine dinucleotide phosphate - reduced + Phenolic phthiodiolone => S-Adenosyl-L-homocysteine + Nicotinamide adenine dinucleotide phosphate + Phenolphtiocerol | cytosol | - | - | -

Genes: WP_003932261.1, WP_060941640.1, WP_003932260.1, WP_003932264.1, WP_003932265.1, WP_051015341.1, WP_064635120.1